Minicystis-rosea (paromita98/RECONSTRUCTION-OF-GENOME-SCALE-METABOLIC-MODEL): L-rhamnose degradation II
Organism: Minicystis rosea
7 reactions and 6 genes.

reaction | equation | compartment | EC | gene rule | PMID
Pyruvaldehyde:NAD+ oxidoreductase | H2O + NAD + 2-Oxopropanal => Pyruvate + 2 H+ + NADH | cytosol | 1.2.1.22 | NZ_CP016211_1_13020387_13018873 or NZ_CP016211_1_14442815_14441388 or NZ_CP016211_1_15517313_15515907 or NZ_CP016211_1_2927564_2926212 or NZ_CP016211_1_3995247_3993802 or NZ_CP016211_1_6728941_6727532 | -
(S)-lactaldehyde:NAD+ oxidoreductase | H2O + NAD + L-Lactaldehyde => 2 H+ + NADH + L-Lactate | cytosol | 1.2.1.21 | NZ_CP016211_1_13020387_13018873 or NZ_CP016211_1_14442815_14441388 or NZ_CP016211_1_15517313_15515907 or NZ_CP016211_1_2927564_2926212 or NZ_CP016211_1_3995247_3993802 or NZ_CP016211_1_6728941_6727532 | -
L-Rhamnofuranose:NAD+ 1-oxidoreductase | NAD + L-Rhamnofuranose <=> H+ + NADH + L-Rhamno-1,4-lactone | cytosol | 1.1.1.173 | - | -
L-rhamno-1,4-lactone lactonohydrolase | H2O + L-Rhamno-1,4-lactone <=> H+ + L-Rhamnonate | cytosol | 3.1.1.65 | - | -
L-Rhamnonate hydro-lyase | L-Rhamnonate => H2O + 2-Dehydro-3-deoxy-L-rhamnonate | cytosol | 4.2.1.90 | - | -
L-fucose:NAD+ 1-oxidoreductase | NAD + L-Fucose <=> H+ + NADH + L-Fucono-1,5-lactone | cytosol | 1.1.1.173 | - | -
L-fuconolactone hydrolase | H2O + L-Fucono-1,5-lactone => H+ + L-Fuconate | cytosol | 3.1.1.65 | - | -